One subsystem of EMBL GEMs Marinobacter subterrani JG233, a genome-scale metabolic model of Marinobacter subterrani JG233: 3 reactions and 5 genes.
The model file names no subsystems; reactions are grouped by the subsystem or pathway that their identifiers have in BiGG, VMH, KEGG or MetaCyc, so a group may be only a fragment of its pathway.

1. Pyruvate carboxylase, EC 6.4.1.1
   ATP + Bicarbonate + Pyruvate -> ADP + H+ + Oxaloacetate + Phosphate  (cytosol)
   Genes: WP_048494805.1 or WP_048497387.1

2. Pyruvate dehydrogenase (dihydrolipoamide dehydrogenase) reversible, EC 1.8.1.4
   Nicotinamide adenine dinucleotide + Dihydrolipoamide -> H+ + Nicotinamide adenine dinucleotide - reduced + Lipoamide  (cytosol)
   Genes: WP_048494478.1 or WP_048497303.1

3. Oxoglutarate dehydrogenase (lipoamide), EC 1.2.4.2
   2-Oxoglutarate + H+ + Lipoamide <-> CO2 + S Succinyldihydrolipoamide  (cytosol)
   Genes: WP_048494476.1

Genes: WP_048494476.1, WP_048494805.1, WP_048497387.1, WP_048494478.1, WP_048497303.1

Subsystem: TCA cycle